L-arginine biosynthesis in Labilithrix luteola

Class: Amino-acid biosynthesis. Proteins placed by automatic annotation (unreviewed entries).

Sub-pathway: N(2)-acetyl-L-ornithine from L-glutamate
Step 2 of 4: acetylglutamate kinase (EC 2.7.2.8). Genes: AKJ09_05862 (A0A0K1Q095), argB (AKJ09_08206, A0A0K1Q731)
  N-acetyl-L-glutamate + ATP = N-acetyl-L-glutamyl 5-phosphate + ADP [RHEA:14629]
Step 3 of 4: N-acetyl-gamma-glutamyl-phosphate reductase (EC 1.2.1.38). Genes: argC (AKJ09_08207, A0A0K1Q742)
  N-acetyl-L-glutamate 5-semialdehyde + phosphate + NADP(+) = N-acetyl-L-glutamyl 5-phosphate + NADPH + H(+) [RHEA:21588]
Step 4 of 4: acetylornithine transaminase (EC 2.6.1.11). Genes: argD (AKJ09_01252, A0A0K1PM23)
  N(2)-acetyl-L-ornithine + 2-oxoglutarate = N-acetyl-L-glutamate 5-semialdehyde + L-glutamate [RHEA:18049]

Sub-pathway: carbamoyl phosphate from bicarbonate
Step 1 of 1: carbamoyl-phosphate synthase (glutamine-hydrolyzing) (EC 6.3.5.5). Genes: carA (AKJ09_08831, A0A0K1Q8V3)
  hydrogencarbonate + L-glutamine + 2 ATP + H2O = carbamoyl phosphate + L-glutamate + 2 ADP + phosphate + 2 H(+) [RHEA:18633]
  L-glutamine + H2O = L-glutamate + NH4(+) [RHEA:15889]
Step 1 of 1: carbamoyl-phosphate synthase (glutamine-hydrolyzing) (EC 6.3.5.5); carbamoyl-phosphate synthase (ammonia) (EC 6.3.4.16). Genes: carB (AKJ09_05860, A0A0K1Q0M9), carB (AKJ09_11455, A0A0K1QGL7)
  hydrogencarbonate + L-glutamine + 2 ATP + H2O = carbamoyl phosphate + L-glutamate + 2 ADP + phosphate + 2 H(+) [RHEA:18633]
  hydrogencarbonate + NH4(+) + 2 ATP = carbamoyl phosphate + 2 ADP + phosphate + 2 H(+) [RHEA:18029]

Sub-pathway: L-arginine from L-ornithine and carbamoyl phosphate
Step 2 of 3: argininosuccinate synthase (EC 6.3.4.5). Genes: AKJ09_08633 (A0A0K1Q968)
  L-citrulline + L-aspartate + ATP = 2-(N(omega)-L-arginino)succinate + AMP + diphosphate + H(+) [RHEA:10932]
Step 3 of 3: argininosuccinate lyase (EC 4.3.2.1). Genes: argH (AKJ09_03034, A0A0K1PS58)
  2-(N(omega)-L-arginino)succinate = fumarate + L-arginine [RHEA:24020]

Not placed at a step:
Member: N-acetylornithine carbamoyltransferase (EC 2.1.3.9). Genes: argF' (AKJ09_05863, A0A0K1Q1B7)
  N(2)-acetyl-L-ornithine + carbamoyl phosphate = N(2)-acetyl-L-citrulline + phosphate + H(+) [RHEA:18609]
